# RNA biosynthesis > transcriptional regulation > transcription factor (C3H-ZF)

Organism: Manihot esculenta
Source: MapMan bin assignment (MapMan store resource 540)

Genes assigned to this bin (46):
LOC110630154, LOC110612151, LOC110613614, LOC110626180, LOC110605160, LOC110617440, LOC110602191, LOC110602243, LOC110606570, LOC110622957, manes.08g001900, LOC110606740, manes.03g137900, LOC110612288, LOC110631331, LOC110608756, LOC110628654, LOC110617160, LOC110623905, LOC110605328, LOC110628999, LOC110604147, LOC110611349, LOC110599647, LOC110630583,
LOC110623223, LOC110610078, LOC110615524, LOC110620878, LOC110599769, LOC110628399, LOC110617463, LOC110627885, LOC110622317, LOC110603718, LOC110624855, LOC110621420, LOC110623676, LOC110626293, manes.08g129400, LOC110628089, LOC110611459, LOC110599648, LOC110601939, LOC110617159, LOC110630732

Identifier: 15.5.16
Parent bin: RNA biosynthesis > transcriptional regulation
